S-adenosyl-L-methionine biosynthesis in Eimeria necatrix

Class: Amino-acid biosynthesis. Proteins placed by automatic annotation (unreviewed entries).

Sub-pathway: S-adenosyl-L-methionine from L-methionine
Step 1 of 1: methionine adenosyltransferase (EC 2.5.1.6). Genes: ENH_00074230 (U6MZV8)
  L-methionine + ATP + H2O = S-adenosyl-L-methionine + phosphate + diphosphate [RHEA:21080]
